A KEGG organism pathway
Organism: Alcanivorax borkumensis (Prokaryotes > Bacteria > other Gammaproteobacteria > Alcanivorax)
The steps and any description are KEGG's general ones. This genome's genes are matched to them by orthology.

[Reaction sequence 1 (genes listed for only part of it)]
(1) D-Glyceraldehyde 3-phosphate + Pyruvate <=> 1-Deoxy-D-xylulose 5-phosphate. Pyruvate + D-Glyceraldehyde 3-phosphate <=> 1-Deoxy-D-xylulose 5-phosphate + CO2 (R05636, EC 2.2.1.7). Catalysed by 1-deoxy-D-xylulose-5-phosphate synthase: dxs (ABO_2166).
(2) 1-Deoxy-D-xylulose 5-phosphate => 2-C-Methyl-D-erythritol 4-phosphate. 2-C-Methyl-D-erythritol 4-phosphate + NADP+ <=> 1-Deoxy-D-xylulose 5-phosphate + NADPH + H+ (R05688, EC 1.1.1.267). Catalysed by 1-deoxy-D-xylulose-5-phosphate reductoisomerase: dxr (ABO_1149).
(3) 2-C-Methyl-D-erythritol 4-phosphate => 4-(Cytidine 5'-diphospho)-2-C-methyl-D-erythritol. 2-C-Methyl-D-erythritol 4-phosphate + CTP <=> 4-(Cytidine 5'-diphospho)-2-C-methyl-D-erythritol + Diphosphate (R05633, EC 2.7.7.60). Catalysed by 2-C-methyl-D-erythritol 4-phosphate cytidylyltransferase: ispD (ABO_1166).
(4) 4-(Cytidine 5'-diphospho)-2-C-methyl-D-erythritol => 2-Phospho-4-(cytidine 5'-diphospho)-2-C-methyl-D-erythritol. 4-(Cytidine 5'-diphospho)-2-C-methyl-D-erythritol + ATP <=> 2-Phospho-4-(cytidine 5'-diphospho)-2-C-methyl-D-erythritol + ADP (R05634, EC 2.7.1.148). Catalysed by 4-diphosphocytidyl-2-C-methyl-D-erythritol kinase: ispE (ABO_0519).
(5) 2-Phospho-4-(cytidine 5'-diphospho)-2-C-methyl-D-erythritol => 2-C-Methyl-D-erythritol 2,4-cyclodiphosphate. 2-Phospho-4-(cytidine 5'-diphospho)-2-C-methyl-D-erythritol <=> 2-C-Methyl-D-erythritol 2,4-cyclodiphosphate + CMP (R05637, EC 4.6.1.12). Catalysed by 2-C-methyl-D-erythritol 2,4-cyclodiphosphate synthase: ispF (ABO_1167).
(6) 2-C-Methyl-D-erythritol 2,4-cyclodiphosphate => 1-Hydroxy-2-methyl-2-butenyl 4-diphosphate. 2-C-Methyl-D-erythritol 2,4-cyclodiphosphate + 2 Reduced ferredoxin <=> 1-Hydroxy-2-methyl-2-butenyl 4-diphosphate + H2O + 2 Oxidized ferredoxin (R08689, EC 1.17.7.1). Catalysed by (E)-4-hydroxy-3-methylbut-2-enyl-diphosphate synthase: ispG (ABO_1860). Alternatively: 1-Hydroxy-2-methyl-2-butenyl 4-diphosphate + H2O + Oxidized flavodoxin <=> 2-C-Methyl-D-erythritol 2,4-cyclodiphosphate + Reduced flavodoxin (R10859, EC 1.17.7.3). Catalysed by (E)-4-hydroxy-3-methylbut-2-enyl-diphosphate synthase: ispG.
(7) 1-Hydroxy-2-methyl-2-butenyl 4-diphosphate => Isopentenyl diphosphate. 1-Hydroxy-2-methyl-2-butenyl 4-diphosphate + 2 Reduced ferredoxin + 2 H+ <=> Isopentenyl diphosphate + 2 Oxidized ferredoxin + H2O (R05884, EC 1.17.7.4). Catalysed by 4-hydroxy-3-methylbut-2-en-1-yl diphosphate reductase: lytB (ABO_0462).
(8) Isopentenyl diphosphate <=> Dimethylallyl diphosphate. Reaction R01123. No gene is listed for this step.

[Reaction sequence 2 (genes listed for only part of it)]
(1) Dimethylallyl diphosphate + Isopentenyl diphosphate => Geranyl diphosphate. Dimethylallyl diphosphate + Isopentenyl diphosphate <=> Diphosphate + Geranyl diphosphate (R01658, EC 2.5.1.1). Catalysed by farnesyl diphosphate synthase: ggpS (ABO_2165).
(2) Geranyl diphosphate + Isopentenyl diphosphate => trans,trans-Farnesyl diphosphate. Geranyl diphosphate + Isopentenyl diphosphate <=> Diphosphate + trans,trans-Farnesyl diphosphate (R02003, EC 2.5.1.10). Catalysed by farnesyl diphosphate synthase: ggpS.
(3) trans,trans-Farnesyl diphosphate + Isopentenyl diphosphate => Geranylgeranyl diphosphate. Reaction R02061. No gene is listed for this step.

[Further reactions]
* Acetyl-CoA <=> Acetoacetyl-CoA. 2 Acetyl-CoA <=> CoA + Acetoacetyl-CoA (R00238, EC 2.3.1.9). Catalysed by acetyl-CoA C-acetyltransferase: fadAx (ABO_0648), fadA (ABO_1567), ABO_1712.
* trans-Anhydromevalonate 5-phosphate => Isopentenyl phosphate. trans-Anhydromevalonate 5-phosphate <=> Isopentenyl phosphate + CO2 (R12895, EC 4.1.1.126). Catalysed by flavin prenyltransferase: ABO_1972.
* 1-Hydroxy-2-methyl-2-butenyl 4-diphosphate => Dimethylallyl diphosphate. Dimethylallyl diphosphate + 2 Oxidized ferredoxin + H2O <=> 1-Hydroxy-2-methyl-2-butenyl 4-diphosphate + 2 Reduced ferredoxin + 2 H+ (R08210, EC 1.17.7.4). Catalysed by 4-hydroxy-3-methylbut-2-en-1-yl diphosphate reductase: lytB.
* trans,trans-Farnesyl diphosphate => di-trans,poly-cis-Undecaprenyl diphosphate. trans,trans-Farnesyl diphosphate + 8 Isopentenyl diphosphate <=> di-trans,poly-cis-Undecaprenyl diphosphate + 8 Diphosphate (R06447, EC 2.5.1.31). Catalysed by undecaprenyl diphosphate synthase: uppS (ABO_1147).
* trans,trans-Farnesyl diphosphate => all-trans-Octaprenyl diphosphate. trans,trans-Farnesyl diphosphate + 5 Isopentenyl diphosphate <=> all-trans-Octaprenyl diphosphate + 5 Diphosphate (R09248, EC 2.5.1.90). Catalysed by octaprenyl-diphosphate synthase: ABO_0451.

[Compounds on the reference map, across all species]
Pyruvate; Acetyl-CoA; D-Glyceraldehyde 3-phosphate; Isopentenyl diphosphate; Dimethylallyl diphosphate; Acetoacetyl-CoA; Geranyl diphosphate; Geranylgeranyl diphosphate; (S)-3-Hydroxy-3-methylglutaryl-CoA; (R)-Mevalonate; trans,trans-Farnesyl diphosphate; (R)-5-Phosphomevalonate; (2E,6E)-Farnesol; (R)-5-Diphosphomevalonate; all-trans-Hexaprenyl diphosphate; cis-1,4-Polyisoprene; 2-trans,6-trans-Farnesal; all-trans-Nonaprenyl diphosphate; all-trans-Octaprenyl diphosphate; all-trans-Heptaprenyl diphosphate; all-trans-Pentaprenyl diphosphate; Protein C-terminal S-farnesyl-L-cysteine; di-trans,poly-cis-Undecaprenyl diphosphate; Protein C-terminal S-farnesyl-L-cysteine methyl ester; Phytyl diphosphate; ditrans,polycis-Polyprenyl diphosphate; Polyprenol; 2-C-Methyl-D-erythritol 4-phosphate; 4-(Cytidine 5'-diphospho)-2-C-methyl-D-erythritol; 2-Phospho-4-(cytidine 5'-diphospho)-2-C-methyl-D-erythritol; 1-Deoxy-D-xylulose 5-phosphate; 2-C-Methyl-D-erythritol 2,4-cyclodiphosphate; 1-Hydroxy-2-methyl-2-butenyl 4-diphosphate; Isoprene; 2-cis,6-trans-Farnesyl diphosphate; all-trans-Decaprenyl diphosphate; trans,octacis-Decaprenyl diphosphate; Farnesylcysteine; 2-cis,6-cis-Farnesyl diphosphate; tritrans,heptacis-Undecaprenyl diphosphate; trans,polycis-Polyprenyl diphosphate; S-Farnesyl protein; trans,trans-Farnesyl phosphate; Isopentenyl phosphate; (R)-Mevalonate 3-phosphate; (R)-Mevalonate 3,5-bisphosphate; trans-Anhydromevalonate 5-phosphate

Name of this pathway: Terpenoid backbone biosynthesis - Alcanivorax borkumensis
KEGG pathway abo00900
Class: Metabolism > Metabolism of terpenoids and polyketides

Terpenoids, also known as isoprenoids, are a large class of natural products consisting of isoprene (C5) units. There are two biosynthetic pathways, the mevalonate pathway and the non-mevalonate pathway or the MEP/DOXP pathway, for the terpenoid building blocks: isopentenyl diphosphate (IPP) and dimethylallyl diphosphate (DMAPP). The action of prenyltransferases then generates higher-order building blocks: geranyl diphosphate (GPP), farsenyl diphosphate (FPP), and geranylgeranyl diphosphate (GGPP), which are the precursors of monoterpenoids (C10), sesquiterpenoids (C15), and diterpenoids (C20), respectively. Condensation of these building blocks gives rise to the precursors of sterols (C30) and carotenoids (C40). The MEP/DOXP pathway is absent in higher animals and fungi, but in green plants the MEP/DOXP and mevalonate pathways co-exist in separate cellular compartments. The MEP/DOXP pathway, operating in the plastids, is responsible for the formation of essential oil monoterpenes and linalyl acetate, some sesquiterpenes, diterpenes, and carotenoids and phytol. The mevalonate pathway, operating in the cytosol, gives rise to triterpenes, sterols, and most sesquiterpenes.

[Related pathways]
* Glycolysis / Gluconeogenesis; Ubiquinone and other terpenoid-quinone biosynthesis; Cysteine and methionine metabolism
